Organism: Acidithiobacillus thiooxidans ATCC 19377. Proteins placed by automatic annotation (unreviewed entries).

Sub-pathway: CMP-3-deoxy-D-manno-octulosonate from 3-deoxy-D-manno-octulosonate and CTP
Step 1 of 1: 3-deoxy-manno-octulosonate cytidylyltransferase (EC 2.7.7.38). Genes: kdsB (GCD22_03237, A0A5P9XUJ6)
  3-deoxy-alpha-D-manno-oct-2-ulosonate + CTP = CMP-3-deoxy-beta-D-manno-octulosonate + diphosphate [RHEA:23448]

Pathway: CMP-3-deoxy-D-manno-octulosonate biosynthesis (nucleotide-sugar biosynthesis) in Acidithiobacillus thiooxidans ATCC 19377.
